Iron-sulfur cluster biosynthesis in Allostigmatella aurantiaca

Class: Cofactor biosynthesis. Proteins placed by automatic annotation (unreviewed entries).

Member: cysteine desulfurase (EC 2.8.1.7). Genes: iscS (SAMN05444354_10797, A0A1H7RLL4)
  (sulfur carrier)-H + L-cysteine = (sulfur carrier)-SH + L-alanine [RHEA:43892]
